Tetrapisispora_blattae (Yeast-Species-GEMs, models): Butanoate metabolism
Organism: Henningerozyma blattae
8 reactions and 6 genes.

1. (R,R)-butanediol dehydrogenase (r_0003), EC 1.1.1.4
   (R,R)-2,3-butanediol + NAD <-> (R)-acetoin + H+ + NADH  (cytoplasm)
   Genes: BDH1

2. 2-aceto-2-hydroxybutanoate synthase (r_0016), EC 2.2.1.6
   2-oxobutanoate + H+ + pyruvate -> (S)-2-acetyl-2-hydroxybutanoate + CO2  (mitochondrion)
   Genes: (ILV6 and ILV2) or ILV2

3. acetolactate synthase (r_0097), EC 2.2.1.6
   H+ + 2 pyruvate -> 2-acetyllactic acid + CO2  (mitochondrion)
   Genes: (ILV6 and ILV2) or ILV2

4. acetyl-CoA C-acetyltransferase (r_0103), EC 2.3.1.9
   2 acetyl-CoA <-> acetoacetyl-CoA + CoA  (cytoplasm)
   Genes: ERG10

5. hydroxymethylglutaryl CoA synthase (r_0559), EC 2.3.3.10
   acetoacetyl-CoA + acetyl-CoA + H2O -> 3-hydroxy-3-methylglutaryl-CoA + CoA + H+  (cytoplasm)
   Genes: ERG13

6. acetyl-CoA C-acetyltransferase (r_0104), EC 2.3.1.9
   2 acetyl-CoA <-> acetoacetyl-CoA + CoA  (mitochondrion)
   Genes: ERG10

7. hydroxymethylglutaryl CoA synthase (r_0560), EC 2.3.3.10
   acetoacetyl-CoA + acetyl-CoA + H2O -> 3-hydroxy-3-methylglutaryl-CoA + CoA + H+  (mitochondrion)
   Genes: ERG13

8. succinate-semialdehyde dehydrogenase (NADP) (r_1023), EC 1.2.1.16
   H2O + NADP(+) + succinic semialdehyde -> 2 H+ + NADPH + succinate  (cytoplasm)
   Genes: UGA2

Genes: BDH1, ILV6, ILV2, ERG10, ERG13, UGA2